Organism: Qipengyuania vulgaris. Proteins placed by automatic annotation (unreviewed entries).

Sub-pathway: iminoaspartate from L-aspartate (oxidase route)
Step 1 of 1: L-aspartate oxidase (EC 1.4.3.16). Genes: nadB (GRI69_12235, A0A844XUY5)
  L-aspartate + O2 = iminosuccinate + H2O2 [RHEA:25876]

Sub-pathway: quinolinate from L-kynurenine
Step 2 of 3: kynureninase (EC 3.7.1.3). Genes: kynU (GRI69_08080, A0A844XRG3)
  3-hydroxy-L-kynurenine + H2O = 3-hydroxyanthranilate + L-alanine + H(+) [RHEA:25143]
  L-kynurenine + H2O = anthranilate + L-alanine + H(+) [RHEA:16813]

Sub-pathway: quinolinate from iminoaspartate
Step 1 of 1: quinolinate synthase (EC 2.5.1.72). Genes: nadA (GRI69_03765, A0A844XQ96)
  iminosuccinate + dihydroxyacetone phosphate = quinolinate + phosphate + 2 H2O + H(+) [RHEA:25888]

Sub-pathway: nicotinate D-ribonucleotide from quinolinate
Step 1 of 1: nicotinate-nucleotide diphosphorylase (carboxylating) (EC 2.4.2.19). Genes: nadC (GRI69_14175, A0A844XUG4)
  nicotinate beta-D-ribonucleotide + CO2 + diphosphate = quinolinate + 5-phospho-alpha-D-ribose 1-diphosphate + 2 H(+) [RHEA:12733]

Sub-pathway: deamido-NAD(+) from nicotinate D-ribonucleotide
Step 1 of 1: nicotinate-nucleotide adenylyltransferase (EC 2.7.7.18). Genes: nadD (GRI69_07230, A0A844XR51)
  nicotinate beta-D-ribonucleotide + ATP + H(+) = deamido-NAD(+) + diphosphate [RHEA:22860]

Sub-pathway: NAD(+) from deamido-NAD(+) (L-Gln route)
Step 1 of 1: NAD(+) synthase (glutamine-hydrolyzing) (EC 6.3.5.1). Genes: nadE (GRI69_12905, A0A844XUV6)
  deamido-NAD(+) + L-glutamine + ATP + H2O = L-glutamate + AMP + diphosphate + NAD(+) + H(+) [RHEA:24384]

Pathway: NAD(+) biosynthesis (cofactor biosynthesis) in Qipengyuania vulgaris.
